Alloclostridium_intestinigallinarum_corn_gapFilled_adapted (ParkinsonLab/Chicken_microbiome): ammonia assimilation cycle II
Organism: Candidatus Alloclostridium intestinigallinarum
3 reactions and 1 gene.

reaction | equation | compartment | EC | gene rule | PMID
rxn00187_c0: L-Glutamate:ammonia ligase (ADP-forming) | ATP + NH3 + L-Glutamate => H+ + ADP + Phosphate + L-Glutamine | cytosol | 6.3.1.2 | k141_1500_1779_13 | -
rxn31278_c0: glutamine synthetase, putative | ATP + NH3 + Undecaprenyl-diphospho-N-acetylmuramoyl-(N-acetylglucosamine)-L-alanyl-D-glutamyl-L-lysyl-D-alanyl-D-alanine => H+ + ADP + Phosphate + Undecaprenyl-diphospho-N-acetylmuramoyl-(N-acetylglucosamine)-L-alanyl-D-glutaminyl-L-lysyl-D-alanyl-D-alanine | cytosol | 6.3.1.2 | k141_1500_1779_13 | -
rxn31279_c0: glutamine synthetase, putative | ATP + NH3 + Undecaprenyl-diphospho-N-acetylmuramoyl--N-acetylglucosamine-L-ala-D-glu-meso-2-6-diaminopimeloyl-D-ala-D-ala => H+ + ADP + Phosphate + Undecaprenyl-diphospho-N-acetylmuramoyl-(N-acetylglucosamine)-L-alanyl-D-glutaminyl-meso-2,6-diaminopimeloyl-D-alanyl-D-alanine | cytosol | 6.3.1.2 | k141_1500_1779_13 | -